A KEGG organism pathway
Organism: Arabidopsis lyrata (lyrate rockcress) (Eukaryotes > Plants > Eudicots > Mustard family)
The steps and any description are KEGG's general ones. This genome's genes are matched to them by orthology.

Reactions:
- 2-Oxo-3-hydroxy-4-phosphobutanoate <=> O-Phospho-4-hydroxy-L-threonine. O-Phospho-4-hydroxy-L-threonine + 2-Oxoglutarate <=> 2-Oxo-3-hydroxy-4-phosphobutanoate + L-Glutamate (R05085, EC 2.6.1.52). Catalysed by phosphoserine aminotransferase: 9303135, 9320138.
- Pyridoxine phosphate => Pyridoxal phosphate. Pyridoxine phosphate + Oxygen <=> Hydrogen peroxide + Pyridoxal phosphate (R00278, EC 1.4.3.5). Catalysed by pyridoxamine 5'-phosphate oxidase: 9316320; pyridoxal 5'-phosphate synthase / NAD(P)H-hydrate epimerase: 9301842.
- D-Ribose 5-phosphate + D-Glyceraldehyde 3-phosphate + L-Glutamine => Pyridoxal phosphate. D-Ribose 5-phosphate + D-Glyceraldehyde 3-phosphate + L-Glutamine <=> Pyridoxal phosphate + L-Glutamate + 3 H2O + Orthophosphate (R10089, EC 4.3.3.6). Catalysed by pyridoxal 5'-phosphate synthase pdxS subunit: 9298343, 9306992, 9315799, 9319041; pyridoxal 5'-phosphate synthase pdxT subunit: 9300765.
- O-Phospho-4-hydroxy-L-threonine => 4-Hydroxy-L-threonine. O-Phospho-4-hydroxy-L-threonine + H2O <=> 4-Hydroxy-L-threonine + Orthophosphate (R05086, EC 4.2.3.1). Catalysed by threonine synthase: 9303457, 9323518.
- Pyridoxine <=> Pyridoxal. Pyridoxine + NADP+ <=> Pyridoxal + NADPH + H+ (R01708, EC 1.1.1.65). Catalysed by pyridoxine 4-dehydrogenase: 9302054.
- Pyridoxal => Pyridoxal phosphate. ATP + Pyridoxal <=> ADP + Pyridoxal phosphate (R00174, EC 2.7.1.35). Catalysed by pyridoxine kinase: 9306644.
- Pyridoxal phosphate => Pyridoxal. Pyridoxal phosphate + H2O <=> Pyridoxal + Orthophosphate (R00173, EC 3.1.3.74). Catalysed by pyridoxal phosphate phosphatase PHOSPHO2: 9305499, 9323531, 9326307.
- Pyridoxine <=> Pyridoxal. Pyridoxine + Oxygen <=> Pyridoxal + Hydrogen peroxide (R01711, EC 1.4.3.5). Catalysed by pyridoxamine 5'-phosphate oxidase: 9316320; pyridoxal 5'-phosphate synthase / NAD(P)H-hydrate epimerase: 9301842.
- Pyridoxine => Pyridoxine phosphate. ATP + Pyridoxine <=> ADP + Pyridoxine phosphate (R01909, EC 2.7.1.35). Catalysed by pyridoxine kinase: 9306644.
- Pyridoxine phosphate => Pyridoxine. Pyridoxine + Orthophosphate <=> Pyridoxine phosphate + H2O (R01911, EC 3.1.3.74). Catalysed by pyridoxal phosphate phosphatase PHOSPHO2: 9305499, 9323531, 9326307.
- Pyridoxamine phosphate => Pyridoxal phosphate. Pyridoxamine phosphate + H2O + Oxygen <=> Pyridoxal phosphate + Ammonia + Hydrogen peroxide (R00277, EC 1.4.3.5). Catalysed by pyridoxamine 5'-phosphate oxidase: 9316320; pyridoxal 5'-phosphate synthase / NAD(P)H-hydrate epimerase: 9301842.
- Pyridoxamine <=> Pyridoxal. Pyridoxamine + H2O + Oxygen <=> Pyridoxal + Ammonia + Hydrogen peroxide (R01710, EC 1.4.3.5). Catalysed by pyridoxamine 5'-phosphate oxidase: 9316320; pyridoxal 5'-phosphate synthase / NAD(P)H-hydrate epimerase: 9301842.
- Pyridoxamine => Pyridoxamine phosphate. ATP + Pyridoxamine <=> ADP + Pyridoxamine phosphate (R02493, EC 2.7.1.35). Catalysed by pyridoxine kinase: 9306644.
- Pyridoxamine phosphate => Pyridoxamine. Pyridoxamine + Orthophosphate <=> Pyridoxamine phosphate + H2O (R02494, EC 3.1.3.74). Catalysed by pyridoxal phosphate phosphatase PHOSPHO2: 9305499, 9323531, 9326307.

Compounds on the reference map, across all species:
Pyridoxal phosphate; L-Glutamine; D-Ribose 5-phosphate; D-Glyceraldehyde 3-phosphate; Succinate semialdehyde; Pyridoxal; Glycolaldehyde; D-Erythrose 4-phosphate; Pyridoxine; Pyridoxamine; Pyridoxine phosphate; Pyridoxamine phosphate; 4-Pyridoxate; 4-Pyridoxolactone; 2-(Acetamidomethylene)succinate; 3-Hydroxy-2-methylpyridine-5-carboxylate; 4-Phospho-D-erythronate; 2-(Hydroxymethyl)-4-oxobutanoate; 3-Hydroxy-2-methylpyridine-4,5-dicarboxylate; 2-(Hydroxymethyl)-3-(acetamidomethylene)succinate; 3-Hydroxy-4-hydroxymethyl-2-methylpyridine-5-carboxylate; 2-Methyl-3-hydroxy-5-formylpyridine-4-carboxylate; Isopyridoxal; 5-Pyridoxolactone; 2-Oxo-3-hydroxy-4-phosphobutanoate; O-Phospho-4-hydroxy-L-threonine; 4-Hydroxy-L-threonine; 2-Amino-3-oxo-4-phosphonooxybutyrate; 3-Amino-2-oxopropyl phosphate

Name of this pathway: Vitamin B6 metabolism - Arabidopsis lyrata (lyrate rockcress)
KEGG pathway aly00750
Class: Metabolism > Metabolism of cofactors and vitamins

Modules complete in this genome:
- Pyridoxal phosphate biosynthesis, R5P + glyceraldehyde-3P + glutamine => pyridoxal-P (M00916)

Related pathways:
- Glycolysis / Gluconeogenesis; Pentose phosphate pathway; Glyoxylate and dicarboxylate metabolism; Butanoate metabolism; Thiamine metabolism
